External stimuli response > pathogen > effector-triggered immunity (ETI) network > immunity suppressor protein (SOBER/TIPSY)
Chenopodium quinoa, MapMan bin assignment (PLAZA 5.0)

Identifier: 26.9.2.6
Parent bin: External stimuli response > pathogen > effector-triggered immunity (ETI) network

Genes assigned to this bin (2):
- LOC110731268 (probable carboxylesterase SOBER1-like)
- AUR62012779
